# Naphthalene degradation - Amycolatopsis mongoliensis
KEGG pathway amog00626
Organism: Amycolatopsis mongoliensis (Prokaryotes > Bacteria > Actinomycetota > Amycolatopsis)
Projected from a reference pathway through KEGG orthologs, so not all of it need apply to this organism.
Class: Metabolism > Xenobiotics biodegradation and metabolism

[Reactions]
  1-Hydroxymethylnaphthalene => 1-Naphthaldehyde. 1-Hydroxymethylnaphthalene + NAD+ <=> 1-Naphthaldehyde + NADH + H+ (R06917, EC 1.1.1.1). Catalysed by S-(hydroxymethyl)glutathione dehydrogenase / alcohol dehydrogenase: QRX60_45420, QRX60_45495; alcohol dehydrogenase, propanol-preferring: QRX60_16755, QRX60_23105, QRX60_41450.
  (2-Naphthyl)methanol => 2-Naphthaldehyde. (2-Naphthyl)methanol + NAD+ <=> 2-Naphthaldehyde + NADH + H+ (R06927, EC 1.1.1.1). Catalysed by S-(hydroxymethyl)glutathione dehydrogenase / alcohol dehydrogenase: QRX60_45420, QRX60_45495; alcohol dehydrogenase, propanol-preferring: QRX60_16755, QRX60_23105, QRX60_41450.
